Quorum sensing - Prevotella communis
KEGG pathway pcou02024
Organism: Prevotella communis (Prokaryotes > Bacteria > Bacteroidota > Prevotella)
Genes are placed on KEGG's reference pathway by orthology. The organism may not use every step.
Class: Cellular Processes > Cellular community - prokaryotes

Quorum sensing (QS) is a regulatory system that allows bacteria to share information about cell density and adjust gene expression accordingly. All QS bacteria produce and release chemical signal molecules called autoinducers (AIs) that increase in concentration as a function of cell density. The most commonly studied AIs belong to one of the following three categories: acylated homoserine lactones, also referred to as AI-1, used by Gram-negative bacteria; peptide signals, used by Gram-positive bacteria; and AI-2, used by both Gram-negative and Gram-positive bacteria. QS can be divided into at least 4 steps: production of AIs by the bacterial cell; release of AIs, either actively or passively, into the surrounding environment; recognition of AIs by specific receptors; and leading to changes in gene regulation once they exceed a threshold concentration. The processes controlled by QS include virulence, competence, conjugation, antibiotic production, motility, sporulation, and biofilm formation.

Interactions and regulation (reference wiring, genes placed by orthology)
* Key: -> activation, -| inhibition, => induced expression, =| repressed expression, --- binding, -+- dissociation, ..> indirect effect, -/- lost interaction, ... state change.
* L6468_09100 [luxS] is linked to R-THMF (relation type not given)

Genes
* L6468_09100: S-ribosylhomocysteine lyase [K07173; EC 4.4.1.21]
* L6468_05135: anthranilate synthase component I family protein [K01657; EC 4.1.3.27]
* L6468_05130: aminodeoxychorismate/anthranilate synthase component II [K01658; EC 4.1.3.27]
* L6468_06725: chromophore lyase [K01728; EC 4.2.2.2]
* L6468_01555: long-chain fatty acid--CoA ligase [K01897; EC 6.2.1.3]
* L6468_06265: AMP-binding protein [K01897; EC 6.2.1.3]
* L6468_06270: AMP-binding protein [K01897; EC 6.2.1.3]
* ribD (L6468_02210): bifunctional diaminohydroxyphosphoribosylaminopyrimidine deaminase/5-amino-6-(5-phosphoribosylamino)uracil reductase RibD [K11752; EC 3.5.4.26, 1.1.1.193]
* yidC (L6468_05380): membrane protein insertase YidC [K03217]
* secDF (L6468_14490): protein translocase subunit SecDF [K12257]
* secE (L6468_01815): preprotein translocase subunit SecE [K03073]
* secG (L6468_10700): preprotein translocase subunit SecG [K03075]
* secY (L6468_12480): preprotein translocase subunit SecY [K03076]
* yajC (L6468_07315): preprotein translocase subunit YajC [K03210]
* secA (L6468_09960): preprotein translocase subunit SecA [K03070; EC 7.4.2.8]
* ftsY (L6468_06880): signal recognition particle-docking protein FtsY [K03110]
* ffh (L6468_10345): signal recognition particle protein [K03106; EC 3.6.5.4]
